Clade-specific metabolism > Brassicaceae
Medicago truncatula, MapMan bin assignment (PLAZA 5.0)

Identifier: 30.1
Parent bin: Clade-specific metabolism
Child terms with annotated genes: Clade-specific metabolism > Brassicaceae > glucosinolate biosynthesis (12); Clade-specific metabolism > Brassicaceae > glucosinolate degradation (2)

Clade-specific metabolism > Brassicaceae > glucosinolate biosynthesis (12):
Medtr3g064420, Medtr3g450790, Medtr5g090910, Medtr1g073200, Medtr4g011180, Medtr2g104610, Medtr1g045750, Medtr5g090920, Medtr3g450930, Medtr5g083210, Medtr4g093250, Medtr2g009720

Clade-specific metabolism > Brassicaceae > glucosinolate degradation (2):
- Medtr4g052390
- Medtr4g052380
